L-lysine degradation via saccharopine pathway in Ephemerocybe angulata

Class: Amino-acid degradation. Proteins placed by automatic annotation (unreviewed entries).

Other members. Genes: D9611_007096 (A0A8H5B0Z3), D9611_008892 (A0A8H5BZI2), DFP72DRAFT_870964 (A0A8H6MG37)
